Carotenoid biosynthesis - Uncultured Sphingopyxis sp. UC10
KEGG pathway sphu00906
Organism: Uncultured Sphingopyxis sp. UC10 (Prokaryotes > Bacteria > Alphaproteobacteria > Sphingopyxis)
Projected from a reference pathway through KEGG orthologs, so not all of it need apply to this organism.
Class: Metabolism > Metabolism of terpenoids and polyketides

[Lycopene biosynthesis, geranylgeranyl-PP => lycopene (module M00097, complete in this genome)]
1) Geranylgeranyl diphosphate => Prephytoene diphosphate. 2 Geranylgeranyl diphosphate <=> Diphosphate + Prephytoene diphosphate (R02065, EC 2.5.1.32). Catalysed by 15-cis-phytoene synthase: crtB (SPPYR_3145), SPPYR_2212.
2) Prephytoene diphosphate => 15-cis-Phytoene. Prephytoene diphosphate <=> Diphosphate + 15-cis-Phytoene (R04218, EC 2.5.1.32). Catalysed by 15-cis-phytoene synthase: crtB, SPPYR_2212.
3) 15-cis-Phytoene => 15,9'-dicis-Phytofluene. Reaction R09653. No gene is listed for this step.
4) 15,9'-dicis-Phytofluene => 9,15,9'-tricis-zeta-Carotene. Reaction R09654. No gene is listed for this step.
5) 9,15,9'-tricis-zeta-Carotene => 9,9'-dicis-zeta-Carotene. Reaction R09655. No gene is listed for this step.
6) 9,9'-dicis-zeta-Carotene => 7,9,9'-tricis-Neurosporene. Reaction R09656. No gene is listed for this step.
7) 7,9,9'-tricis-Neurosporene => 7,9,7',9'-tetracis-Lycopene. Reaction R09658. No gene is listed for this step.
8) 7,9,7',9'-tetracis-Lycopene => Lycopene. Reaction R07512. No gene is listed for this step.
9) From the product of step 2: 15-cis-Phytoene => all-trans-Phytofluene. 15-cis-Phytoene + Acceptor <=> all-trans-Phytofluene + Reduced acceptor (R09692, EC 1.3.99.28, 1.3.99.29, 1.3.99.31). Catalysed by phytoene desaturase: crtI (SPPYR_3143).
10) all-trans-Phytofluene => all-trans-zeta-Carotene. all-trans-Phytofluene + Acceptor <=> all-trans-zeta-Carotene + Reduced acceptor (R04787, EC 1.3.99.28, 1.3.99.29, 1.3.99.31). Catalysed by phytoene desaturase: crtI.
11) all-trans-zeta-Carotene => all-trans-Neurosporene. all-trans-zeta-Carotene + Reduced acceptor + Oxygen <=> all-trans-Neurosporene + 2 H2O + Acceptor (R04798, EC 1.3.99.26, 1.3.99.28, 1.3.99.31). Catalysed by phytoene desaturase: crtI.
12) all-trans-Neurosporene => Lycopene. all-trans-Neurosporene + Reduced acceptor + Oxygen <=> Lycopene + Acceptor + 2 H2O (R04800, EC 1.3.99.26, 1.3.99.31). Catalysed by phytoene desaturase: crtI.

[Zeaxanthin biosynthesis, lycopene => beta-carotene => zeaxanthin (module M01045, complete in this genome)]
1) Lycopene <=> gamma-Carotene (R05341, EC 5.5.1.19). Catalysed by lycopene beta-cyclase: crtY (SPPYR_3142).
2) gamma-Carotene <=> beta-Carotene (R03824, EC 5.5.1.19). Catalysed by lycopene beta-cyclase: crtY.
3) beta-Carotene => beta-Cryptoxanthin. beta-Carotene + 2 Reduced ferredoxin + H+ + Oxygen <=> beta-Cryptoxanthin + 2 Oxidized ferredoxin + H2O (R07558, EC 1.14.15.24). Catalysed by beta-carotene 3-hydroxylase: crtZ (SPPYR_3342).
4) beta-Cryptoxanthin => Zeaxanthin. beta-Cryptoxanthin + 2 Reduced ferredoxin + H+ + Oxygen <=> Zeaxanthin + 2 Oxidized ferredoxin + H2O (R07559, EC 1.14.15.24). Catalysed by beta-carotene 3-hydroxylase: crtZ.

[Lutein biosynthesis, plants, lycopene => lutein (module M01040, partly present)]
1) Lycopene => delta-Carotene. Reaction R06963. No gene is listed for this step.
2) delta-Carotene <=> alpha-Carotene (R06962, EC 5.5.1.19). Catalysed by lycopene beta-cyclase: crtY.
3) alpha-Carotene => Zeinoxanthin. alpha-Carotene + 2 Reduced ferredoxin + H+ + Oxygen <=> Zeinoxanthin + 2 Oxidized ferredoxin + H2O (R07530, EC 1.14.15.24). Catalysed by beta-carotene 3-hydroxylase: crtZ.
4) Zeinoxanthin => Lutein. Reaction R07531. No gene is listed for this step.

[Further reactions]
- Canthaxanthin => Phoenicoxanthin. Canthaxanthin + 2 Reduced ferredoxin + H+ + Oxygen <=> Phoenicoxanthin + 2 Oxidized ferredoxin + H2O (R07568, EC 1.14.15.24). Catalysed by beta-carotene 3-hydroxylase: crtZ.
- Phoenicoxanthin => Astaxanthin. Phoenicoxanthin + 2 Reduced ferredoxin + H+ + Oxygen <=> Astaxanthin + 2 Oxidized ferredoxin + H2O (R07572, EC 1.14.15.24). Catalysed by beta-carotene 3-hydroxylase: crtZ.
- Prephytoene diphosphate => 15-cis-Phytoene. Prephytoene diphosphate <=> all-trans-Phytoene + Diphosphate (R07270, EC 2.5.1.32). Catalysed by 15-cis-phytoene synthase: crtB, SPPYR_2212.
- all-trans-Neurosporene <=> beta-Zeacarotene (R04801, EC 5.5.1.19). Catalysed by lycopene beta-cyclase: crtY.
- beta-Zeacarotene <=> 7,8-Dihydro-beta-carotene (R07856, EC 5.5.1.19). Catalysed by lycopene beta-cyclase: crtY.
- alpha-Cryptoxanthin => Lutein. alpha-Cryptoxanthin + 2 Reduced ferredoxin + H+ + Oxygen <=> Lutein + 2 Oxidized ferredoxin + H2O (R07851, EC 1.14.15.24). Catalysed by beta-carotene 3-hydroxylase: crtZ.
- Echinenone => 3'-Hydroxyechinenone. Echinenone + 2 Reduced ferredoxin + H+ + Oxygen <=> 3'-Hydroxyechinenone + 2 Oxidized ferredoxin + H2O (R07561, EC 1.14.15.24). Catalysed by beta-carotene 3-hydroxylase: crtZ.
- 3'-Hydroxyechinenone => Adonixanthin. 3'-Hydroxyechinenone + 2 Reduced ferredoxin + H+ + Oxygen <=> Adonixanthin + 2 Oxidized ferredoxin + H2O (R07569, EC 1.14.15.24). Catalysed by beta-carotene 3-hydroxylase: crtZ.
- Echinenone => 3-Hydroxyechinenone. Echinenone + 2 Reduced ferredoxin + H+ + Oxygen <=> 3-Hydroxyechinenone + 2 Oxidized ferredoxin + H2O (R07562, EC 1.14.15.24). Catalysed by beta-carotene 3-hydroxylase: crtZ.
- 3-Hydroxyechinenone => Adonixanthin. 3-Hydroxyechinenone + 2 Reduced ferredoxin + H+ + Oxygen <=> Adonixanthin + 2 Oxidized ferredoxin + H2O (R07570, EC 1.14.15.24). Catalysed by beta-carotene 3-hydroxylase: crtZ.

[Modules complete in this genome]
- Lycopene biosynthesis, geranylgeranyl-PP => lycopene (M00097)
- Zeaxanthin biosynthesis, lycopene => beta-carotene => zeaxanthin (M01045)
